1,6-anhydro-N-acetylmuramate degradation in Celeribacter persicus

Class: Amino-sugar metabolism. Proteins placed by automatic annotation (unreviewed entries).

Member: anhydro-N-acetylmuramic acid kinase (EC 2.7.1.170). Genes: anmK (C8N42_11448, A0A2T5HAL0)
  1,6-anhydro-N-acetyl-beta-muramate + ATP + H2O = N-acetyl-D-muramate 6-phosphate + ADP + H(+) [RHEA:24952]
